A KEGG organism pathway
Organism: Orcinus orca (killer whale) (Eukaryotes > Animals > Mammals > Artiodactyla)
Genes are placed on KEGG's reference pathway by orthology. The organism may not use every step.

Interactions and regulation (reference wiring, genes placed by orthology)
- Key: -> activation, -| inhibition, => induced expression, =| repressed expression, --- binding, -+- dissociation, ..> indirect effect, -/- lost interaction, ... state change.
- FBXW11 group (FBXW11, BTRC, SKP1, CUL1, RBX1, 101276725 [CUL1], 101289349 [RBX1]) -| CD4 (ubiquitination)
- CXCR4 -> GNAI1 group (GNAI1, GNAI2, GNAI3, 101284566 [GNAO]); GNA11/101279781 [GNAQ]; GNB1 group (GNB1, GNB2, GNB3, GNB4, GNB5, GNG2, GNG3, GNG4, GNG5, GNG7, GNG8, GNG10, GNG11, GNG12, GNG13, GNGT1, GNGT2, 101276063 [GNG5], 117197871 [GNG5], 117202794 [GNG5], 117202637 [GNG10])
- CXCR4 -> TNF (indirect effect)
- GNAI1 group -> PIK3CA group (PIK3CA, PIK3CD, PIK3CB, PIK3R3, PIK3R2, PIK3R1)
- PIK3CA group -> PTK2; HRAS group (HRAS, KRAS, NRAS, 101271947 [HRAS])
- PIK3CA group -> Phosphatidylinositol-3,4,5-trisphosphate
- Phosphatidylinositol-3,4,5-trisphosphate -> AKT2/AKT1/AKT3
- AKT2/AKT1/AKT3 -| BAD (phosphorylation)
- AKT2/AKT1/AKT3 -> MTOR; NFKB1/RELA (indirect effect)
- MTOR -> RPS6KB1/RPS6KB2 (phosphorylation)
- NFKB1/RELA -> FOS/JUN (indirect effect)
- PTK2 -> PTK2B
- PTK2B --- PXN; CRKL/CRK
- HRAS group -> RAF1
- RAF1 -> MAP2K1/MAP2K2 (phosphorylation)
- MAP2K1/MAP2K2 -> MAPK1/MAPK3 (phosphorylation)
- GNA11/101279781 [GNAQ] -> PLCG1/PLCG2
- PLCG1/PLCG2 -> D-myo-Inositol 1,4,5-trisphosphate; Diacylglycerol
- Diacylglycerol -> PRKCA/PRKCB/PRKCG (indirect effect)
- D-myo-Inositol 1,4,5-trisphosphate -> ITPR1/ITPR2/ITPR3
- TNF -> TNFRSF1B
- TNFRSF1B -| BCL2L1 (indirect effect)
- GNB1 group -> RAC1/RAC2/RAC3
- RAC1/RAC2/RAC3 -> PAK1 group (PAK1, PAK2, PAK3, PAK4, PAK5, PAK6)
- PAK1 group -> LIMK1/101273335 [LIMK2]
- LIMK1/101273335 [LIMK2] -> CFL1 group (CFL1, CFL2, 101275319 [CFL], 101281772 [CFL])
- Calcium cation -> CALM2 group (CALM2, CALML6, CALM3, CALM1, 101282017 [CALM], 101284096 [CALM], 105748632 [CALM], 125961823 [CALM], 125961824 [CALM], 125961825 [CALM], 125961826 [CALM], 125961827 [CALM], 125961828 [CALM]); PRKCA/PRKCB/PRKCG
- CALM2 group --- PPP3CC group (PPP3CC, PPP3CA, PPP3CB, PPP3R1, PPP3R2)
- PPP3CC group -> NFATC1 group (NFATC1, NFATC2, NFATC3, NFATC4) (dephosphorylation)
- TLR2 -> MYD88
- MYD88 -> the complex of IRAK1 + IRAK4
- the complex of IRAK1 + IRAK4 -> TRAF6
- TRAF6 -> the complex of MAP3K7 + TAB1 + TAB2
- the complex of MAP3K7 + TAB1 + TAB2 -> CHUK/IKBKB/IKBKG
- the complex of MAP3K7 + TAB1 + TAB2 -> MAPK1/MAPK3; MAPK13 group (MAPK13, MAPK14, 101287579 [P38], 101287833 [P38]); MAPK10/MAPK8/MAPK9 (indirect effect)
- MAPK13 group -> FOS/JUN
- FOS/JUN => TNF
- TLR4 -> MYD88
- NFKB1/RELA => 101274041 [IFNA] group (101274041 [IFNA], 101275016 [IFNA], 101275275 [IFNA], 101287367 [IFNA], 125964698 [IFNA], 125964699 [IFNA], 125964701 [IFNA], 125964702 [IFNA], 125964703 [IFNA]); IFNB1; TNF
- CGAS -> Cyclic GMP-AMP
- Cyclic GMP-AMP -> STING1
- STING1 -> TBK1
- TBK1 -> IRF3 (phosphorylation)
- IRF3 => 101274041 [IFNA] group; IFNB1; 101273482 [APOBEC3]/105748501 [APOBEC3]; SAMHD1; BST2
- TNF -> TNFRSF1A
- TNFRSF1A -> the complex of RIPK1 + TRADD + TRAF5; the complex of FADD + TRADD
- the complex of FADD + TRADD -> CASP8
- CASP8 -> CASP3; BID
- BID -> BAX; BAK1
- BAK1 -> 101272869 [CYC] group (101272869 [CYC], 101275631 [CYC], 101283052 [CYC], 105747703 [CYC], 105747906 [CYC], 117203203 [CYC])
- 101272869 [CYC] group -> CASP9
- CASP9 -> CASP3
- BAX -> 101272869 [CYC] group
- the complex of RIPK1 + TRADD + TRAF5 + TRAF2 -> CHUK/IKBKB/IKBKG; MAP2K3/MAP2K6; MAP2K7
- MAP2K7 -> MAPK10/MAPK8/MAPK9 (phosphorylation)
- MAPK10/MAPK8/MAPK9 -> FOS/JUN
- MAP2K3/MAP2K6 -> MAPK13 group (phosphorylation)
- FASLG -> FAS
- FAS -> the complex of FADD + TRADD
- BAD -| BCL2
- BCL2 -| BAX; BAK1
- the complex of CUL4A/CUL4B + DDB1 + DCAF1 -> ATM/ATR (indirect effect)
- ATM/ATR -> CHEK1 (phosphorylation)
- CHEK1 -> WEE2/WEE1 (phosphorylation)
- CHEK1 -| CDC25C (phosphorylation)
- CDC25C -> CDK1 (dephosphorylation)
- WEE2/WEE1 -| CDK1 (phosphorylation)
- CD247 group (CD247, 101279986 [CD3E], 101279311 [CD3G], 101279567 [CD3D]) -| FASLG (indirect effect)
- the complex of TAP1/TAP2 + TAPBP --- the complex of PDIA3 + CALR
- the complex of PDIA3 + CALR --- 101271749 [MHC1] group (101271749 [MHC1], 101276578 [MHC1], 105748394 [MHC1], 125965560 [MHC1])
- 101271749 [MHC1] group --- B2M/101275177 [B2M]/125963661 [B2M]
- 101271749 [MHC1] group ... 101271749 [MHC1] group
- 101271749 [MHC1] group --- AP1B1 group (AP1B1, AP1G1, AP1G2, AP1M1, AP1M2, AP1S1, AP1S2, AP1S3)
- the complex of ELOB/101273421 [ELOB] + CUL5 + ELOC + RNF7 -> 101273482 [APOBEC3]/105748501 [APOBEC3] (ubiquitination)

Genes
- PIK3CA (101278075): phosphatidylinositol 4,5-bisphosphate 3-kinase catalytic subunit alpha isoform [K00922; EC 2.7.1.153]
- PIK3CD (101278974): phosphatidylinositol 4,5-bisphosphate 3-kinase catalytic subunit delta isoform isoform X2 [K00922; EC 2.7.1.153]
- PIK3CB (101283011): phosphatidylinositol 4,5-bisphosphate 3-kinase catalytic subunit beta isoform isoform X1 [K00922; EC 2.7.1.153]
- PLCG1 (101281412): 1-phosphatidylinositol 4,5-bisphosphate phosphodiesterase gamma-1 isoform X1 [K01116; EC 3.1.4.11]
- CDK1 (101271295): cyclin-dependent kinase 1 isoform X2 [K02087; EC 2.7.11.22, 2.7.11.23]
- BAD (101274967): bcl2-associated agonist of cell death [K02158]
- BAX (101285349): apoptosis regulator BAX isoform X1 [K02159]
- BCL2 (101276750): apoptosis regulator Bcl-2 [K02161]
- CALM2 (101273078): calmodulin-2 [K02183]
- CALML6 (101278649): calmodulin-like protein 6 [K02183]
- CALM3 (101279979): calmodulin-3 [K02183]
- 101282017: calmodulin-alpha-like isoform X1 [K02183]
- 101284096: calmodulin-1-like [K02183]
- CALM1 (101285814): calmodulin-1 [K02183]
- 105748632: LOW QUALITY PROTEIN: myosin light chain 1, skeletal muscle isoform-like [K02183]
- 125961823: calmodulin-1-like [K02183]
- 125961824: calmodulin-1-like [K02183]
- 125961825: calmodulin-1-like [K02183]
- 125961826: calmodulin-1-like [K02183]
- 125961827: calmodulin-1-like [K02183]
- 125961828: calmodulin-1-like [K02183]
- CASP3 (101289847): caspase-3 isoform X2 [K02187; EC 3.4.22.56]
- CHEK1 (101270160): serine/threonine-protein kinase Chk1 isoform X1 [K02216; EC 2.7.11.1]
- FADD (101272962): FAS-associated death domain protein isoform X1 [K02373]
- NFKB1 (101279857): nuclear factor NF-kappa-B p105 subunit isoform X1 [K02580]
- PIK3R3 (101277568): phosphatidylinositol 3-kinase regulatory subunit gamma isoform X1 [K02649]
- PIK3R2 (101281352): phosphatidylinositol 3-kinase regulatory subunit beta isoform X2 [K02649]
- PIK3R1 (101285437): phosphatidylinositol 3-kinase regulatory subunit alpha isoform X1 [K02649]
- PRKCA (101276350): protein kinase C alpha type [K02677; EC 2.7.11.13]
- 101271947: GTPase HRas-like isoform X4 [K02833]
- HRAS (101286301): GTPase HRas isoform X2 [K02833]
- RIPK1 (101289751): receptor-interacting serine/threonine-protein kinase 1 isoform X2 [K02861; EC 2.7.11.1]
- SKP1 (101289355): S-phase kinase-associated protein 1 [K03094]
- TNF (101269870): tumor necrosis factor [K03156]
- TNFRSF1A (101282502): tumor necrosis factor receptor superfamily member 1A [K03158]
- TRADD (101271709): tumor necrosis factor receptor type 1-associated DEATH domain protein [K03171]
- TRAF2 (101281303): TNF receptor-associated factor 2 [K03173; EC 2.3.2.27]
- TRAF6 (101277553): TNF receptor-associated factor 6 isoform X1 [K03175; EC 2.3.2.27]
- 101276725: cullin-1-like [K03347]
- CUL1 (101280362): cullin-1 [K03347]
- FBXW11 (101276846): F-box/WD repeat-containing protein 11 isoform X2 [K03362]
- BTRC (101286442): F-box/WD repeat-containing protein 1A isoform X3 [K03362]
- RBX1 (101287254): E3 ubiquitin-protein ligase RBX1 [K03868; EC 2.3.2.32]
- 101289349: RING-box protein 1-like [K03868; EC 2.3.2.32]
- ELOC (101290161): elongin-C [K03872]
- ELOB (101269878): elongin-B [K03873]
- 101273421: elongin-B-like [K03873]
- CXCR4 (101270504): C-X-C chemokine receptor type 4 [K04189]
- GNG12 (101281533): guanine nucleotide-binding protein G(I)/G(S)/G(O) subunit gamma-12 [K04347]
- PPP3CC (101271019): serine/threonine-protein phosphatase 2B catalytic subunit gamma isoform isoform X7 [K04348; EC 3.1.3.16]
- PPP3CA (101278517): protein phosphatase 3 catalytic subunit alpha isoform X3 [K04348; EC 3.1.3.16]
- PPP3CB (101286888): serine/threonine-protein phosphatase 2B catalytic subunit beta isoform isoform X7 [K04348; EC 3.1.3.16]
- RAF1 (101272984): RAF proto-oncogene serine/threonine-protein kinase isoform X1 [K04366; EC 2.7.11.1]
- MAP2K1 (101286388): dual specificity mitogen-activated protein kinase kinase 1 [K04368; EC 2.7.12.2]
- MAP2K2 (101287162): dual specificity mitogen-activated protein kinase kinase 2 isoform X1 [K04369; EC 2.7.12.2]
- MAPK1 (101273287): mitogen-activated protein kinase 1 isoform X1 [K04371; EC 2.7.11.24]
- MAPK3 (101289394): mitogen-activated protein kinase 3 [K04371; EC 2.7.11.24]
- FOS (101286650): protein c-Fos [K04379]
- FASLG (101272436): tumor necrosis factor ligand superfamily member 6 [K04389]
- FAS (101284022): tumor necrosis factor receptor superfamily member 6 isoform X5 [K04390]
- RAC1 (101274018): ras-related C3 botulinum toxin substrate 1 isoform X3 [K04392]
- CASP8 (101281780): caspase-8 isoform X1 [K04398; EC 3.4.22.61]
- CASP9 (101271677): caspase-9 isoform X1 [K04399; EC 3.4.22.62]
- TAB1 (101282675): TGF-beta-activated kinase 1 and MAP3K7-binding protein 1 isoform X2 [K04403]
- TAB2 (101284365): TGF-beta-activated kinase 1 and MAP3K7-binding protein 2 [K04404]
- PAK1 (101288086): serine/threonine-protein kinase PAK 1 isoform X2 [K04409; EC 2.7.11.1]
- PAK2 (101272383): serine/threonine-protein kinase PAK 2 isoform X1 [K04410; EC 2.7.11.1]
- MAP3K7 (101283961): mitogen-activated protein kinase kinase kinase 7 isoform X1 [K04427; EC 2.7.11.25]
- MAP2K7 (101288079): dual specificity mitogen-activated protein kinase kinase 7 isoform X3 [K04431; EC 2.7.12.2]
- MAP2K3 (101275666): dual specificity mitogen-activated protein kinase kinase 3 isoform X2 [K04432; EC 2.7.12.2]
- MAP2K6 (101280413): dual specificity mitogen-activated protein kinase kinase 6 isoform X1 [K04433; EC 2.7.12.2]
- CRKL (101270546): crk-like protein [K04438]
- CRK (101284062): adapter molecule crk isoform X1 [K04438]
- MAPK10 (101277656): mitogen-activated protein kinase 10 isoform X4 [K04440; EC 2.7.11.24]
- MAPK8 (101281228): mitogen-activated protein kinase 8 isoform X2 [K04440; EC 2.7.11.24]
- MAPK9 (101287701): mitogen-activated protein kinase 9 isoform X5 [K04440; EC 2.7.11.24]
- MAPK13 (101269212): mitogen-activated protein kinase 13 isoform X7 [K04441; EC 2.7.11.24]
- MAPK14 (101269458): mitogen-activated protein kinase 14 isoform X1 [K04441; EC 2.7.11.24]
- 101287579: mitogen-activated protein kinase 12 isoform X6 [K04441; EC 2.7.11.24]
- 101287833: mitogen-activated protein kinase 11 isoform X5 [K04441; EC 2.7.11.24]
- NFATC1 (101283533): nuclear factor of activated T-cells, cytoplasmic 1 isoform X2 [K04446]
- JUN (101288913): transcription factor Jun [K04448]
- AKT2 (101272095): RAC-beta serine/threonine-protein kinase isoform X1 [K04456; EC 2.7.11.1]
- AKT1 (101273316): RAC-alpha serine/threonine-protein kinase isoform X2 [K04456; EC 2.7.11.1]
- AKT3 (101288103): RAC-gamma serine/threonine-protein kinase isoform X2 [K04456; EC 2.7.11.1]
- CHUK (101281072): inhibitor of nuclear factor kappa-B kinase subunit alpha isoform X1 [K04467; EC 2.7.11.10]
- 101284566: guanine nucleotide-binding protein G(o) subunit alpha [K04534]
- GNB1 (101282575): guanine nucleotide-binding protein G(I)/G(S)/G(T) subunit beta-1 [K04536]
- GNB2 (101277504): guanine nucleotide-binding protein G(I)/G(S)/G(T) subunit beta-2 [K04537]
- GNB4 (101277343): guanine nucleotide-binding protein subunit beta-4 isoform X1 [K04538]
- GNB5 (101270085): guanine nucleotide-binding protein subunit beta-5 isoform X2 [K04539]
- GNG3 (101282693): guanine nucleotide-binding protein G(I)/G(S)/G(O) subunit gamma-3 [K04540]
- GNG4 (101271265): guanine nucleotide-binding protein G(I)/G(S)/G(O) subunit gamma-4 [K04541]
- 101276063: guanine nucleotide-binding protein G(I)/G(S)/G(O) subunit gamma-5 [K04542]
- 117197871: guanine nucleotide-binding protein G(I)/G(S)/G(O) subunit gamma-5 [K04542]
- GNG5 (117202102): guanine nucleotide-binding protein G(I)/G(S)/G(O) subunit gamma-5 [K04542]
- 117202794: guanine nucleotide-binding protein G(I)/G(S)/G(O) subunit gamma-5 [K04542]
- GNG7 (117198830): guanine nucleotide-binding protein G(I)/G(S)/G(O) subunit gamma-7 [K04543]
- GNG8 (117201789): guanine nucleotide-binding protein G(I)/G(S)/G(O) subunit gamma-8 [K04544]
- GNG10 (105747741): guanine nucleotide-binding protein G(I)/G(S)/G(O) subunit gamma-10 [K04545]
- 117202637: guanine nucleotide-binding protein G(I)/G(S)/G(O) subunit gamma-10 [K04545]
- GNG11 (101290360): guanine nucleotide-binding protein G(I)/G(S)/G(O) subunit gamma-11 [K04546]
- GNG13 (117201513): guanine nucleotide-binding protein G(I)/G(S)/G(O) subunit gamma-13 [K04547]
- GNGT1 (101269282): guanine nucleotide-binding protein G(T) subunit gamma-T1 [K04548]
- GNGT2 (117197734): guanine nucleotide-binding protein G(I)/G(S)/G(O) subunit gamma-T2 [K04549]
- BCL2L1 (101288063): bcl-2-like protein 1 isoform X1 [K04570]
- GNAI1 (101271719): guanine nucleotide-binding protein G(i) subunit alpha-1 [K04630]
- GNAI2 (101276500): guanine nucleotide-binding protein G(i) subunit alpha-2 [K04630]
- GNAI3 (101277471): guanine nucleotide-binding protein G(i) subunit alpha-3 [K04630]
- 101279781: guanine nucleotide-binding protein G(q) subunit alpha [K04634]
- GNA11 (101269696): guanine nucleotide-binding protein subunit alpha-11 [K04635]
- RPS6KB1 (101283084): ribosomal protein S6 kinase beta-1 isoform X1 [K04688; EC 2.7.11.1]
- RPS6KB2 (101286642): ribosomal protein S6 kinase beta-2 isoform X2 [K04688; EC 2.7.11.1]
- BID (101277745): BH3-interacting domain death agonist isoform X1 [K04726]
- ATM (101271555): serine-protein kinase ATM isoform X1 [K04728; EC 2.7.11.1]
- MYD88 (101278425): myeloid differentiation primary response protein MyD88 isoform X1 [K04729]
- IRAK1 (101280639): interleukin-1 receptor-associated kinase 1 isoform X2 [K04730; EC 2.7.11.1]
- IRAK4 (101283238): interleukin-1 receptor-associated kinase 4 isoform X1 [K04733; EC 2.7.11.1]
- NFKBIA (101289477): NF-kappa-B inhibitor alpha [K04734]
- RELA (101270342): transcription factor p65 isoform X1 [K04735]
- ITPR1 (101282737): inositol 1,4,5-trisphosphate receptor type 1 isoform X2 [K04958]
- ITPR2 (101281155): inositol 1,4,5-trisphosphate receptor type 2 isoform X1 [K04959]
- ITPR3 (101280894): inositol 1,4,5-trisphosphate receptor type 3 isoform X1 [K04960]
- TNFRSF1B (101289721): tumor necrosis factor receptor superfamily member 1B isoform X2 [K05141]
- TBK1 (101290315): serine/threonine-protein kinase TBK1 [K05410; EC 2.7.11.10]
- IRF3 (101272168): interferon regulatory factor 3 [K05411]
- 101274041: interferon alpha-1-like [K05414]
- 101275016: interferon alpha-1-like [K05414]
- 101275275: interferon alpha-1-like [K05414]
- 101287367: interferon alpha-3-like [K05414]
- 125964698: interferon alpha-1-like [K05414]
- 125964699: interferon alpha-1-like [K05414]
- 125964701: interferon alpha-3-like [K05414]
- 125964702: interferon alpha-3-like [K05414]
- 125964703: interferon alpha-3-like [K05414]
- IFNB1 (101289058): interferon beta [K05415]
- TAP1 (101289708): antigen peptide transporter 1 [K05653; EC 7.4.2.14]
- TAP2 (101290371): antigen peptide transporter 2 [K05654; EC 7.4.2.14]
- PTK2 (101275490): focal adhesion kinase 1 isoform X1 [K05725; EC 2.7.10.2]
- PAK3 (101272214): serine/threonine-protein kinase PAK 3 [K05733; EC 2.7.11.1]
- PAK4 (101278812): serine/threonine-protein kinase PAK 4 [K05734; EC 2.7.11.1]
- PAK6 (101288739): serine/threonine-protein kinase PAK 6 [K05735; EC 2.7.11.1]
- PAK5 (101271942): serine/threonine-protein kinase PAK 5 [K05736; EC 2.7.11.1]
- LIMK1 (101279549): LIM domain kinase 1 isoform X1 [K05743; EC 2.7.11.1]
- 101273335: LIM domain kinase 2 isoform X4 [K05744; EC 2.7.11.1]
- PXN (101283112): paxillin isoform X6 [K05760]
- CFL1 (101272563): cofilin-1 [K05765]
- 101275319: cofilin-2 [K05765]
- 101281772: cofilin-1-like [K05765]
- CFL2 (101286878): cofilin-2 [K05765]
- PLCG2 (101285216): 1-phosphatidylinositol 4,5-bisphosphate phosphodiesterase gamma-2 [K05859; EC 3.1.4.11]
- CDC25C (101276884): M-phase inducer phosphatase 3 isoform X1 [K05867; EC 3.1.3.48]
- CCNB1 (101286536): G2/mitotic-specific cyclin-B1 [K05868]
- PTK2B (101281402): protein-tyrosine kinase 2-beta isoform X2 [K05871; EC 2.7.10.2]
- PPP3R1 (101272877): calcineurin subunit B type 1 [K06268]
- PPP3R2 (105748080): LOW QUALITY PROTEIN: calcineurin subunit B type 2 [K06268]
- 101279567: T-cell surface glycoprotein CD3 delta chain [K06450]
- 101279986: T-cell surface glycoprotein CD3 epsilon chain [K06451]
- 101279311: T-cell surface glycoprotein CD3 gamma chain isoform X2 [K06452]
- CD247 (101281326): T-cell surface glycoprotein CD3 zeta chain [K06453]
- CD4 (101285114): T-cell surface glycoprotein CD4 [K06454]
- WEE2 (101275684): wee1-like protein kinase 2 [K06632; EC 2.7.11.1]
- WEE1 (101280776): wee1-like protein kinase isoform X1 [K06632; EC 2.7.11.1]
- ATR (101282923): serine/threonine-protein kinase ATR isoform X2 [K06640; EC 2.7.11.1]
- BST2 (101282672): bone marrow stromal antigen 2 [K06731]
- 101271749: MHC class I antigen [K06751]
- 101276578: MHC class I antigen [K06751]
- 105748394: MHC class I antigen [K06751]
- 125965560: MHC class I antigen [K06751]
- MTOR (101284249): serine/threonine-protein kinase mTOR isoform X1 [K07203; EC 2.7.11.1]
- IKBKB (101285763): inhibitor of nuclear factor kappa-B kinase subunit beta isoform X1 [K07209; EC 2.7.11.10]
- IKBKG (101272428): NF-kappa-B essential modulator isoform X1 [K07210]
- GNB3 (101286052): guanine nucleotide-binding protein G(I)/G(S)/G(T) subunit beta-3 [K07825]
- GNG2 (101270764): guanine nucleotide-binding protein G(I)/G(S)/G(O) subunit gamma-2 [K07826]
- KRAS (101281897): GTPase KRas isoform X2 [K07827]
- NRAS (101276138): GTPase NRas [K07828]
- RAC2 (101269741): ras-related C3 botulinum toxin substrate 2 isoform X1 [K07860]
- RAC3 (101278177): ras-related C3 botulinum toxin substrate 3 isoform X1 [K07861]
- 101275177: beta-2-microglobulin [K08055]
- B2M (101278678): beta-2-microglobulin [K08055]
- 125963661: beta-2-microglobulin [K08055]
- PDIA3 (101282830): protein disulfide-isomerase A3 isoform X1 [K08056; EC 5.3.4.1]
- CALR (101279584): calreticulin [K08057]
- TAPBP (101284313): tapasin isoform X2 [K08058]
- 101272869: cytochrome c [K08738]
- 101275631: cytochrome c [K08738]
- 101283052: cytochrome c [K08738]
- 105747703: cytochrome c [K08738]
- 105747906: cytochrome c [K08738]
- 117203203: cytochrome c [K08738]
- TRAF5 (101280074): TNF receptor-associated factor 5 isoform X1 [K09849]
- TLR2 (101276053): toll-like receptor 2 [K10159]
- TLR4 (101282217): toll-like receptor 4 isoform X1 [K10160]
- CUL4A (101277202): cullin-4A isoform X2 [K10609]
- CUL4B (101287963): cullin-4B isoform X5 [K10609]
- DDB1 (101271405): DNA damage-binding protein 1 isoform X1 [K10610]
- RNF7 (101277941): RING-box protein 2 isoform X1 [K10611]
- CUL5 (101272553): cullin-5 isoform X2 [K10612]
- DCAF1 (101282713): DDB1- and CUL4-associated factor 1 isoform X10 [K11789; EC 2.7.11.1]
- AP1G1 (101274675): AP-1 complex subunit gamma-1 [K12391]
- AP1G2 (101276146): AP-1 complex subunit gamma-like 2 isoform X1 [K12391]
- AP1B1 (101285239): AP-1 complex subunit beta-1 isoform X2 [K12392]
- AP1M1 (101273034): AP-1 complex subunit mu-1 isoform X1 [K12393]
- AP1M2 (101280330): AP-1 complex subunit mu-2 isoform X2 [K12393]
- AP1S1 (101273362): AP-1 complex subunit sigma-1A [K12394]
- AP1S2 (101282972): AP-1 complex subunit sigma-2 isoform X1 [K12394]
- AP1S3 (101274379): AP-1 complex subunit sigma-3 isoform X3 [K12395]
- STING1 (101275872): stimulator of interferon genes protein isoform X1 [K12654]
- BAK1 (101281395): bcl-2 homologous antagonist/killer isoform X2 [K14021]
- NFATC2 (101289855): nuclear factor of activated T-cells, cytoplasmic 2 isoform X1 [K17332]
- NFATC3 (101285271): nuclear factor of activated T-cells, cytoplasmic 3 isoform X1 [K17333]
- NFATC4 (101289117): nuclear factor of activated T-cells, cytoplasmic 4 isoform X1 [K17334]
- CGAS (101289557): cyclic GMP-AMP synthase isoform X1 [K17834; EC 2.7.7.86]
- 101273482: C->U-editing enzyme APOBEC3 [K18750; EC 3.5.4.-]
- 105748501: C->U-editing enzyme APOBEC3 [K18750; EC 3.5.4.-]
- PRKCB (101277002): protein kinase C beta type isoform X1 [K19662; EC 2.7.11.13]
- PRKCG (101276418): protein kinase C gamma type isoform X1 [K19663; EC 2.7.11.13]
- CCNB2 (101277999): G2/mitotic-specific cyclin-B2 isoform X1 [K21770]
- CCNB3 (101278512): LOW QUALITY PROTEIN: G2/mitotic-specific cyclin-B3 [K21771]
- SAMHD1 (101271029): deoxynucleoside triphosphate triphosphohydrolase SAMHD1 isoform X1 [K22544; EC 3.1.5.-]
- TAPBPL (101279077): tapasin-related protein isoform X1 [K28445]

This pathway is Human immunodeficiency virus 1 infection - Orcinus orca (killer whale).
KEGG pathway oor05170
Class: Human Diseases > Infectious disease: viral

Human immunodeficiency virus type 1 (HIV-1) , the causative agent of AIDS (acquired immunodeficiency syndrome), is a lentivirus belonging to the Retroviridae family. The primary cell surface receptor for HIV-1, the CD4 protein, and the co-receptor for HIV-1, either CCR5 or CXCR4, are found on macrophages and T lymphocytes. At the earliest step, sequential binding of virus envelope (Env) glycoprotein gp120 to CD4 and the co-receptor CCR5 or CXCR4 facilitates HIV-1 entry and has the potential to trigger critical signaling that may favor viral replication. At advanced stages of the disease, HIV-1 infection results in dramatic induction of T-cell (CD4+ T and CD8+ T cell) apoptosis both in infected and uninfected bystander T cells, a hallmark of HIV-1 pathogenesis. On the contrary, macrophages are resistant to the cytopathic effect of HIV-1 and produce virus for longer periods of time.
